MapMan bin: Secondary metabolism > terpenoids > carotenoid biosynthesis > xanthophylls > neoxanthin synthase (ABA4)
Species: Allium sativum
Database: MapMan bin assignment (PLAZA 5.0)
Identifier: 9.1.6.2.4
Parent bin: Secondary metabolism > terpenoids > carotenoid biosynthesis > xanthophylls

Genes assigned to this bin (4):
Asa5G01287, Asa7G03213, Asa7G03221, Asa3G02766
